PLA2G4E: predicted functional interactions
Reactome functional interaction network. Organism: Homo sapiens.

PLA2G4E has a predicted functional interaction (classifier score) with PLA2G4B (0.97), PLA2G4C (0.90), PLA2G4D (0.94), PLA2G4F (0.88), PTDSS1 (0.91).